One subsystem of Zebrafish-GEM, a genome-scale metabolic model of Danio rerio, version 2.1.0: 112 reactions and 6 genes.

1. carnitine O-acetyltransferase (O-butanoylcarnitine), EC 2.3.1.7
   CoA + O-butanoylcarnitine <=> butyryl-CoA + L-carnitine  (mitochondria)
   Genes: crata or cpt2
   Evidence: PMID 12133002, 4475632, 5810070

2. solute carrier (L-carnitine)
   L-carnitine [cytosol] + O-butanoylcarnitine [mitochondria] <=> L-carnitine [mitochondria] + O-butanoylcarnitine [cytosol]
   Genes: slc25a20
   Evidence: PMID 14598172, 18406340, 6361812, 8132483, 1735445, 1988962, 2351134, 2355017, 7892212

3. solute carrier (L-carnitine)
   L-carnitine [mitochondria] + L-octanoylcarnitine [cytosol] <=> L-carnitine [cytosol] + L-octanoylcarnitine [mitochondria]
   Genes: slc25a20
   Evidence: PMID 14598172, 18406340, 6361812, 8132483, 1735445, 1988962, 2351134, 2355017, 7892212

4. solute carrier (L-carnitine)
   L-carnitine [cytosol] + O-propanoylcarnitine [mitochondria] <=> L-carnitine [mitochondria] + O-propanoylcarnitine [cytosol]
   Genes: slc25a20
   Evidence: PMID 14598172, 18406340, 6361812, 8132483, 1735445, 1988962, 2351134, 2355017, 7892212

5. Octanoyl-CoA:L-carnitine O-octanoyltransferase, EC 2.3.1.137
   CoA + L-octanoylcarnitine <=> L-carnitine + octanoyl-CoA  (mitochondria)
   Genes: crot
   Evidence: PMID 1735445, 1988962, 2355017, 6361812, 7892212

6. solute carrier (L-carnitine)
   L-carnitine [mitochondria] + O-acetylcarnitine [cytosol] => L-carnitine [cytosol] + O-acetylcarnitine [mitochondria]
   Genes: slc25a20
   Evidence: PMID 14598172, 18406340, 6361812, 8132483, 1735445, 1988962, 2351134, 2355017, 7892212

7. solute carrier (dodecanoylcarnitine)
   dodecanoylcarnitine [mitochondria] + L-carnitine [cytosol] <=> dodecanoylcarnitine [cytosol] + L-carnitine [mitochondria]
   Genes: slc25a20 or slc22a21

8. Acetyl-CoA:carnitine O-acetyltransferase, EC 2.3.1.7
   CoA + O-acetylcarnitine <=> acetyl-CoA + L-carnitine  (mitochondria)
   Genes: crata or cpt2
   Evidence: PMID 14598172, 2351134, 6361812, 8132483

9. carnitine O-acetyltransferase (O-propanoylcarnitine), EC 2.3.1.7
   CoA + O-propanoylcarnitine <=> L-carnitine + propanoyl-CoA  (mitochondria)
   Genes: crata or cpt2
   Evidence: PMID 12133002, 4475632, 5810070

10. solute carrier (L-carnitine)
   L-carnitine [mitochondria] + malonyl-carnitine [cytosol] => L-carnitine [cytosol] + malonyl-carnitine [mitochondria]
   Genes: slc22a2 or slc25a20 or slc22a21
   Evidence: PMID 14598172, 18406340, 6361812, 8132483, 1735445, 1988962, 2351134, 2355017, 7892212

11. solute carrier (L-carnitine)
   L-carnitine [cytosol] + tridecanoylcarnitine [mitochondria] <=> L-carnitine [mitochondria] + tridecanoylcarnitine [cytosol]
   Genes: slc25a20 or slc22a21

12. palmitoyl-CoA:L-carnitine O-palmitoyltransferase, EC 2.3.1.7
   CoA + malonyl-carnitine <=> L-carnitine + malonyl-CoA  (mitochondria)
   Genes: crata or cpt2
   Evidence: PMID 1735445, 1988962, 2355017, 6361812, 7892212

13. carnitine O-acetyltransferase (dodecanoylcarnitine), EC 2.3.1.7
   CoA + dodecanoylcarnitine <=> lauroyl-CoA + L-carnitine  (mitochondria)
   Genes: crata or cpt2

14. carnitine O-acetyltransferase (tridecanoylcarnitine), EC 2.3.1.7
   CoA + tridecanoylcarnitine <=> L-carnitine + tridecanoyl-CoA  (mitochondria)
   Genes: crata or cpt2

15. solute carrier (L-carnitine)
   L-carnitine [cytosol] + tetradecanoylcarnitine [mitochondria] <=> L-carnitine [mitochondria] + tetradecanoylcarnitine [cytosol]
   Genes: slc22a2 or slc25a20 or slc22a21

16. carnitine O-acetyltransferase (tetradecanoylcarnitine), EC 2.3.1.7
   CoA + tetradecanoylcarnitine <=> L-carnitine + myristoyl-CoA  (mitochondria)
   Genes: crata or cpt2

17. solute carrier (L-carnitine)
   L-carnitine [cytosol] + tetradecenoylcarnitine(5) [mitochondria] <=> L-carnitine [mitochondria] + tetradecenoylcarnitine(5) [cytosol]
   Genes: slc22a2 or slc25a20 or slc22a21

18. carnitine O-acetyltransferase ((9E)-tetradecenoyl-CoA), EC 2.3.1.7
   (9E)-tetradecenoyl-CoA + L-carnitine <=> CoA + tetradecenoylcarnitine(5)  (mitochondria)
   Genes: crata or cpt2

19. solute carrier (L-carnitine)
   L-carnitine [cytosol] + tetradecenoylcarnitine(7) [mitochondria] <=> L-carnitine [mitochondria] + tetradecenoylcarnitine(7) [cytosol]
   Genes: slc22a2 or slc25a20 or slc22a21

20. carnitine O-acetyltransferase ((7Z)-tetradecenoyl-CoA), EC 2.3.1.7
   (7Z)-tetradecenoyl-CoA + L-carnitine <=> CoA + tetradecenoylcarnitine(7)  (mitochondria)
   Genes: crata or cpt2

21. solute carrier (L-carnitine)
   L-carnitine [cytosol] + tetradecenoylcarnitine(9) [mitochondria] <=> L-carnitine [mitochondria] + tetradecenoylcarnitine(9) [cytosol]
   Genes: slc22a2 or slc25a20 or slc22a21

22. carnitine O-acetyltransferase (5-tetradecenoyl-CoA), EC 2.3.1.7
   5-tetradecenoyl-CoA + L-carnitine <=> CoA + tetradecenoylcarnitine(9)  (mitochondria)
   Genes: crata or cpt2

23. solute carrier (L-carnitine)
   L-carnitine [cytosol] + pentadecanoylcarnitine [mitochondria] <=> L-carnitine [mitochondria] + pentadecanoylcarnitine [cytosol]
   Genes: slc22a2 or slc25a20 or slc22a21

24. carnitine O-acetyltransferase (pentadecanoylcarnitine), EC 2.3.1.7
   CoA + pentadecanoylcarnitine <=> L-carnitine + pentadecanoyl-CoA  (mitochondria)
   Genes: crata or cpt2

25. solute carrier (L-carnitine)
   L-carnitine [cytosol] + L-palmitoylcarnitine [mitochondria] <=> L-carnitine [mitochondria] + L-palmitoylcarnitine [cytosol]
   Genes: slc22a2 or slc25a20 or slc22a21
   Evidence: PMID 14598172, 18406340, 6361812, 8132483, 1735445, 1988962, 2351134, 2355017, 7892212, 9399886, 10215651, 15107849, 16729965

26. palmitoyl-CoA:L-carnitine O-palmitoyltransferase, EC 2.3.1.7
   CoA + L-palmitoylcarnitine <=> L-carnitine + palmitoyl-CoA  (mitochondria)
   Genes: crata or cpt2
   Evidence: PMID 1735445, 1988962, 2355017, 6361812, 7892212, 7711730

27. solute carrier (hexadecenoylcarnitine(9))
   hexadecenoylcarnitine(9) [mitochondria] + L-carnitine [cytosol] <=> hexadecenoylcarnitine(9) [cytosol] + L-carnitine [mitochondria]
   Genes: slc22a2 or slc25a20 or slc22a21

28. carnitine O-acetyltransferase (7-hexadecenoyl-CoA), EC 2.3.1.7
   7-hexadecenoyl-CoA + L-carnitine <=> CoA + hexadecenoylcarnitine(9)  (mitochondria)
   Genes: crata or cpt2

29. solute carrier (L-carnitine)
   L-carnitine [cytosol] + palmitoleoyl-carnitine [mitochondria] <=> L-carnitine [mitochondria] + palmitoleoyl-carnitine [cytosol]
   Genes: slc22a2 or slc25a20 or slc22a21
   Evidence: PMID 14598172, 18406340, 6361812, 8132483, 1735445, 1988962, 2351134, 2355017, 7892212

30. palmitoyl-CoA:L-carnitine O-palmitoyltransferase, EC 2.3.1.7
   CoA + palmitoleoyl-carnitine <=> L-carnitine + palmitoleoyl-CoA  (mitochondria)
   Genes: crata or cpt2
   Evidence: PMID 1735445, 1988962, 2355017, 6361812, 7892212

31. solute carrier (heptadecanoylcarnitine)
   heptadecanoylcarnitine [mitochondria] + L-carnitine [cytosol] <=> heptadecanoylcarnitine [cytosol] + L-carnitine [mitochondria]
   Genes: slc25a20 or slc22a21

32. carnitine O-acetyltransferase (heptadecanoylcarnitine), EC 2.3.1.7
   CoA + heptadecanoylcarnitine <=> heptadecanoyl-CoA + L-carnitine  (mitochondria)
   Genes: crata or cpt2

33. solute carrier (heptadecenoylcarnitine(7))
   heptadecenoylcarnitine(7) [mitochondria] + L-carnitine [cytosol] <=> heptadecenoylcarnitine(7) [cytosol] + L-carnitine [mitochondria]
   Genes: slc22a2 or slc25a20 or slc22a21

34. carnitine O-acetyltransferase ((10Z)-heptadecenoyl-CoA), EC 2.3.1.7
   (10Z)-heptadecenoyl-CoA + L-carnitine <=> CoA + heptadecenoylcarnitine(7)  (mitochondria)
   Genes: crata or cpt2

35. solute carrier (heptadecenoylcarnitine(8))
   heptadecenoylcarnitine(8) [mitochondria] + L-carnitine [cytosol] <=> heptadecenoylcarnitine(8) [cytosol] + L-carnitine [mitochondria]
   Genes: slc22a2 or slc25a20 or slc22a21

36. carnitine O-acetyltransferase (9-heptadecenoyl-CoA), EC 2.3.1.7
   9-heptadecenoyl-CoA + L-carnitine <=> CoA + heptadecenoylcarnitine(8)  (mitochondria)
   Genes: crata or cpt2

37. solute carrier (L-carnitine)
   L-carnitine [cytosol] + stearoylcarnitine [mitochondria] <=> L-carnitine [mitochondria] + stearoylcarnitine [cytosol]
   Genes: slc25a20 or slc22a21
   Evidence: PMID 10215651, 15107849, 16729965

38. carnitine O-acetyltransferase (stearoylcarnitine), EC 2.3.1.7
   CoA + stearoylcarnitine <=> L-carnitine + stearoyl-CoA  (mitochondria)
   Genes: crata or cpt2

39. solute carrier (L-carnitine)
   L-carnitine [cytosol] + octadecenoylcarnitine(5) [mitochondria] <=> L-carnitine [mitochondria] + octadecenoylcarnitine(5) [cytosol]
   Genes: slc22a2 or slc25a20 or slc22a21

40. carnitine O-acetyltransferase ((13Z)-octadecenoyl-CoA), EC 2.3.1.7
   (13Z)-octadecenoyl-CoA + L-carnitine <=> CoA + octadecenoylcarnitine(5)  (mitochondria)
   Genes: crata or cpt2

41. solute carrier (L-carnitine)
   L-carnitine [cytosol] + (11Z)-octadecenoylcarnitine [mitochondria] <=> L-carnitine [mitochondria] + (11Z)-octadecenoylcarnitine [cytosol]
   Genes: slc22a2 or slc25a20 or slc22a21

42. carnitine O-acetyltransferase (octadecenoylcarnitine(7)), EC 2.3.1.7
   CoA + (11Z)-octadecenoylcarnitine <=> cis-vaccenoyl-CoA + L-carnitine  (mitochondria)
   Genes: crata or cpt2

43. solute carrier (L-carnitine)
   L-carnitine [cytosol] + L-oleoylcarnitine [mitochondria] <=> L-carnitine [mitochondria] + L-oleoylcarnitine [cytosol]
   Genes: slc22a2 or slc25a20 or slc22a21
   Evidence: PMID 14598172, 18406340, 6361812, 8132483, 1735445, 1988962, 2351134, 2355017, 7892212

44. carnitine O-acetyltransferase (L-oleoylcarnitine), EC 2.3.1.7
   CoA + L-oleoylcarnitine <=> L-carnitine + oleoyl-CoA  (mitochondria)
   Genes: crata or cpt2
   Evidence: PMID 1735445, 1988962, 2355017, 6361812, 7892212

45. solute carrier ((9E)-octadecenoylcarnitine)
   (9E)-octadecenoylcarnitine [cytosol] + L-carnitine [mitochondria] <=> (9E)-octadecenoylcarnitine [mitochondria] + L-carnitine [cytosol]
   Genes: slc22a2 or slc25a20 or slc22a21

46. carnitine O-acetyltransferase ((9E)-octadecenoyl-CoA), EC 2.3.1.7
   (9E)-octadecenoyl-CoA + L-carnitine <=> (9E)-octadecenoylcarnitine + CoA  (mitochondria)
   Genes: crata or cpt2

47. solute carrier (L-carnitine)
   L-carnitine [cytosol] + (7Z)-octadecenoylcarnitine [mitochondria] <=> L-carnitine [mitochondria] + (7Z)-octadecenoylcarnitine [cytosol]
   Genes: slc22a2 or slc25a20 or slc22a21

48. carnitine O-acetyltransferase ((7Z)-octadecenoyl-CoA), EC 2.3.1.7
   (7Z)-octadecenoyl-CoA + L-carnitine <=> CoA + (7Z)-octadecenoylcarnitine  (mitochondria)
   Genes: crata or cpt2

49. solute carrier ((6Z,9Z)-octadecadienoylcarnitine)
   (6Z,9Z)-octadecadienoylcarnitine [cytosol] + L-carnitine [mitochondria] <=> (6Z,9Z)-octadecadienoylcarnitine [mitochondria] + L-carnitine [cytosol]
   Genes: slc22a2 or slc25a20 or slc22a21

50. carnitine O-acetyltransferase ((6Z,9Z)-octadecadienoyl-CoA), EC 2.3.1.7
   (6Z,9Z)-octadecadienoyl-CoA + L-carnitine <=> (6Z,9Z)-octadecadienoylcarnitine + CoA  (mitochondria)
   Genes: crata or cpt2

51. solute carrier (L-carnitine)
   L-carnitine [cytosol] + nonadecanoylcarnitine [mitochondria] <=> L-carnitine [mitochondria] + nonadecanoylcarnitine [cytosol]
   Genes: slc25a20 or slc22a21

52. carnitine O-acetyltransferase (nonadecanoylcarnitine), EC 2.3.1.7
   CoA + nonadecanoylcarnitine <=> L-carnitine + nonadecanoyl-CoA  (mitochondria)
   Genes: crata or cpt2

53. solute carrier (eicosanoylcarnitine)
   eicosanoylcarnitine [mitochondria] + L-carnitine [cytosol] <=> eicosanoylcarnitine [cytosol] + L-carnitine [mitochondria]
   Genes: slc22a2 or slc25a20 or slc22a21

54. carnitine O-acetyltransferase (eicosanoylcarnitine), EC 2.3.1.7
   CoA + eicosanoylcarnitine <=> eicosanoyl-CoA + L-carnitine  (mitochondria)
   Genes: crata or cpt2

55. solute carrier (eicosenoylcarnitine(7))
   eicosenoylcarnitine(7) [mitochondria] + L-carnitine [cytosol] <=> eicosenoylcarnitine(7) [cytosol] + L-carnitine [mitochondria]
   Genes: slc22a2 or slc25a20 or slc22a21

56. carnitine O-acetyltransferase ((13Z)-eicosenoyl-CoA), EC 2.3.1.7
   (13Z)-eicosenoyl-CoA + L-carnitine <=> CoA + eicosenoylcarnitine(7)  (mitochondria)
   Genes: crata or cpt2

57. solute carrier (eicosenoylcarnitine(9))
   eicosenoylcarnitine(9) [mitochondria] + L-carnitine [cytosol] <=> eicosenoylcarnitine(9) [cytosol] + L-carnitine [mitochondria]
   Genes: slc22a2 or slc25a20 or slc22a21

58. carnitine O-acetyltransferase ((11Z)-eicosenoyl-CoA), EC 2.3.1.7
   (11Z)-eicosenoyl-CoA + L-carnitine <=> CoA + eicosenoylcarnitine(9)  (mitochondria)
   Genes: crata or cpt2

59. solute carrier (eicosenoylcarnitine(11))
   eicosenoylcarnitine(11) [mitochondria] + L-carnitine [cytosol] <=> eicosenoylcarnitine(11) [cytosol] + L-carnitine [mitochondria]
   Genes: slc22a2 or slc25a20 or slc22a21

60. carnitine O-acetyltransferase (9-eicosenoyl-CoA), EC 2.3.1.7
   9-eicosenoyl-CoA + L-carnitine <=> CoA + eicosenoylcarnitine(11)  (mitochondria)
   Genes: crata or cpt2

61. solute carrier ((8Z,11Z)-eicosadienoylcarnitine)
   (8Z,11Z)-eicosadienoylcarnitine [cytosol] + L-carnitine [mitochondria] <=> (8Z,11Z)-eicosadienoylcarnitine [mitochondria] + L-carnitine [cytosol]
   Genes: slc22a2 or slc25a20 or slc22a21

62. carnitine O-acetyltransferase ((8Z,11Z)-eicosadienoyl-CoA), EC 2.3.1.7
   (8Z,11Z)-eicosadienoyl-CoA + L-carnitine <=> (8Z,11Z)-eicosadienoylcarnitine + CoA  (mitochondria)
   Genes: crata or cpt2

63. solute carrier ((5Z,8Z,11Z)-eicosatrienoylcarnitine)
   (5Z,8Z,11Z)-eicosatrienoylcarnitine [cytosol] + L-carnitine [mitochondria] <=> (5Z,8Z,11Z)-eicosatrienoylcarnitine [mitochondria] + L-carnitine [cytosol]
   Genes: slc22a2 or slc25a20 or slc22a21

64. carnitine O-acetyltransferase ((5Z,8Z,11Z)-eicosatrienoyl-CoA), EC 2.3.1.7
   (5Z,8Z,11Z)-eicosatrienoyl-CoA + L-carnitine <=> (5Z,8Z,11Z)-eicosatrienoylcarnitine + CoA  (mitochondria)
   Genes: crata or cpt2

65. solute carrier (heneicosanoylcarnitine)
   heneicosanoylcarnitine [mitochondria] + L-carnitine [cytosol] <=> heneicosanoylcarnitine [cytosol] + L-carnitine [mitochondria]
   Genes: slc22a2 or slc25a20 or slc22a21

66. carnitine O-acetyltransferase (heneicosanoylcarnitine), EC 2.3.1.7
   CoA + heneicosanoylcarnitine <=> heneicosanoyl-CoA + L-carnitine  (mitochondria)
   Genes: crata or cpt2

67. solute carrier (docosanoylcarnitine)
   docosanoylcarnitine [mitochondria] + L-carnitine [cytosol] <=> docosanoylcarnitine [cytosol] + L-carnitine [mitochondria]
   Genes: slc22a2 or slc25a20 or slc22a21

68. carnitine O-acetyltransferase (docosanoylcarnitine), EC 2.3.1.7
   CoA + docosanoylcarnitine <=> docosanoyl-CoA + L-carnitine  (mitochondria)
   Genes: crata or cpt2

69. solute carrier (docosenoylcarnitine)
   docosenoylcarnitine [mitochondria] + L-carnitine [cytosol] <=> docosenoylcarnitine [cytosol] + L-carnitine [mitochondria]
   Genes: slc22a2 or slc25a20 or slc22a21

70. carnitine O-acetyltransferase ((13Z)-docosenoyl-CoA), EC 2.3.1.7
   (13Z)-docosenoyl-CoA + L-carnitine <=> CoA + docosenoylcarnitine  (mitochondria)
   Genes: crata or cpt2

71. solute carrier (docosenoylcarnitine(11))
   docosenoylcarnitine(11) [mitochondria] + L-carnitine [cytosol] <=> docosenoylcarnitine(11) [cytosol] + L-carnitine [mitochondria]
   Genes: slc22a2 or slc25a20 or slc22a21

72. carnitine O-acetyltransferase ((11Z)-docosenoyl-CoA), EC 2.3.1.7
   (11Z)-docosenoyl-CoA + L-carnitine <=> CoA + docosenoylcarnitine(11)  (mitochondria)
   Genes: crata or cpt2

73. solute carrier (L-carnitine)
   L-carnitine [cytosol] + octadecatrienoylcarnitine [mitochondria] <=> L-carnitine [mitochondria] + octadecatrienoylcarnitine [cytosol]
   Genes: slc22a2 or slc25a20 or slc22a21

74. carnitine O-acetyltransferase (octadecatrienoylcarnitine), EC 2.3.1.7
   CoA + octadecatrienoylcarnitine <=> L-carnitine + linolenoyl-CoA  (mitochondria)
   Genes: crata or cpt2

75. solute carrier ((6Z,9Z,12Z,15Z)-octadecatetraenoylcarnitine)
   (6Z,9Z,12Z,15Z)-octadecatetraenoylcarnitine [cytosol] + L-carnitine [mitochondria] <=> (6Z,9Z,12Z,15Z)-octadecatetraenoylcarnitine [mitochondria] + L-carnitine [cytosol]
   Genes: slc22a2 or slc25a20 or slc22a21

76. carnitine O-acetyltransferase ((6Z,9Z,12Z,15Z)-octadecatetraenoyl-CoA), EC 2.3.1.7
   (6Z,9Z,12Z,15Z)-octadecatetraenoyl-CoA + L-carnitine <=> (6Z,9Z,12Z,15Z)-octadecatetraenoylcarnitine + CoA  (mitochondria)
   Genes: crata or cpt2

77. solute carrier ((8Z,11Z,14Z,17Z)-eicosatetraenoylcarnitine)
   (8Z,11Z,14Z,17Z)-eicosatetraenoylcarnitine [cytosol] + L-carnitine [mitochondria] <=> (8Z,11Z,14Z,17Z)-eicosatetraenoylcarnitine [mitochondria] + L-carnitine [cytosol]
   Genes: slc22a2 or slc25a20 or slc22a21

78. carnitine O-acetyltransferase ((8Z,11Z,14Z,17Z)-eicosatetraenoyl-CoA), EC 2.3.1.7
   (8Z,11Z,14Z,17Z)-eicosatetraenoyl-CoA + L-carnitine <=> (8Z,11Z,14Z,17Z)-eicosatetraenoylcarnitine + CoA  (mitochondria)
   Genes: crata or cpt2

79. solute carrier ((5Z,8Z,11Z,14Z,17Z)-eicosapentaenoylcarnitine)
   (5Z,8Z,11Z,14Z,17Z)-eicosapentaenoylcarnitine [cytosol] + L-carnitine [mitochondria] <=> (5Z,8Z,11Z,14Z,17Z)-eicosapentaenoylcarnitine [mitochondria] + L-carnitine [cytosol]
   Genes: slc22a2 or slc25a20 or slc22a21

80. carnitine O-acetyltransferase ((5Z,8Z,11Z,14Z,17Z)-eicosapentaenoyl-CoA), EC 2.3.1.7
   (5Z,8Z,11Z,14Z,17Z)-eicosapentaenoyl-CoA + L-carnitine <=> (5Z,8Z,11Z,14Z,17Z)-eicosapentaenoylcarnitine + CoA  (mitochondria)
   Genes: crata or cpt2

81. solute carrier ((7Z,10Z,13Z,16Z,19Z)-docosapentaenoylcarnitine)
   (7Z,10Z,13Z,16Z,19Z)-docosapentaenoylcarnitine [cytosol] + L-carnitine [mitochondria] <=> (7Z,10Z,13Z,16Z,19Z)-docosapentaenoylcarnitine [mitochondria] + L-carnitine [cytosol]
   Genes: slc22a2 or slc25a20 or slc22a21

82. carnitine O-acetyltransferase ((7Z,10Z,13Z,16Z,19Z)-docosapentaenoyl-CoA), EC 2.3.1.7
   (7Z,10Z,13Z,16Z,19Z)-docosapentaenoyl-CoA + L-carnitine <=> (7Z,10Z,13Z,16Z,19Z)-docosapentaenoylcarnitine + CoA  (mitochondria)
   Genes: crata or cpt2

83. solute carrier (docosahexaenoylcarnitine)
   docosahexaenoylcarnitine [mitochondria] + L-carnitine [cytosol] <=> docosahexaenoylcarnitine [cytosol] + L-carnitine [mitochondria]
   Genes: slc22a2 or slc25a20 or slc22a21

84. carnitine O-acetyltransferase ((4Z,7Z,10Z,13Z,16Z,19Z)-docosahexaenoyl-CoA), EC 2.3.1.7
   (4Z,7Z,10Z,13Z,16Z,19Z)-docosahexaenoyl-CoA + L-carnitine <=> CoA + docosahexaenoylcarnitine  (mitochondria)
   Genes: crata or cpt2

85. solute carrier ((11Z,14Z,17Z)-eicosatrienoylcarnitine)
   (11Z,14Z,17Z)-eicosatrienoylcarnitine [cytosol] + L-carnitine [mitochondria] <=> (11Z,14Z,17Z)-eicosatrienoylcarnitine [mitochondria] + L-carnitine [cytosol]
   Genes: slc25a20 or slc22a21
   Evidence: PMID 10215651, 15107849, 16729965

86. carnitine O-acetyltransferase ((11Z,14Z,17Z)-eicosatrienoyl-CoA), EC 2.3.1.7
   (11Z,14Z,17Z)-eicosatrienoyl-CoA + L-carnitine <=> (11Z,14Z,17Z)-eicosatrienoylcarnitine + CoA  (mitochondria)
   Genes: crata or cpt2

87. solute carrier (13,16,19-docosatrienoylcarnitine)
   13,16,19-docosatrienoylcarnitine [cytosol] + L-carnitine [mitochondria] <=> 13,16,19-docosatrienoylcarnitine [mitochondria] + L-carnitine [cytosol]
   Genes: slc22a2 or slc25a20 or slc22a21

88. carnitine O-acetyltransferase (13,16,19-docosatrienoyl-CoA), EC 2.3.1.7
   13,16,19-docosatrienoyl-CoA + L-carnitine <=> 13,16,19-docosatrienoylcarnitine + CoA  (mitochondria)
   Genes: crata or cpt2

89. solute carrier (10,13,16,19-docosatetraenoylcarnitine)
   10,13,16,19-docosatetraenoylcarnitine [cytosol] + L-carnitine [mitochondria] <=> 10,13,16,19-docosatetraenoylcarnitine [mitochondria] + L-carnitine [cytosol]
   Genes: slc22a2 or slc25a20 or slc22a21

90. carnitine O-acetyltransferase (10,13,16,19-docosatetraenoyl-CoA), EC 2.3.1.7
   10,13,16,19-docosatetraenoyl-CoA + L-carnitine <=> 10,13,16,19-docosatetraenoylcarnitine + CoA  (mitochondria)
   Genes: crata or cpt2

91. solute carrier (L-carnitine)
   L-carnitine [cytosol] + linoleic-carnitine [mitochondria] <=> L-carnitine [mitochondria] + linoleic-carnitine [cytosol]
   Genes: slc22a2 or slc25a20 or slc22a21

92. solute carrier (gamma-linolenoylcarnitine)
   gamma-linolenoylcarnitine [mitochondria] + L-carnitine [cytosol] <=> gamma-linolenoylcarnitine [cytosol] + L-carnitine [mitochondria]
   Genes: slc25a20 or slc22a21

93. carnitine O-acetyltransferase (gamma-linolenoylcarnitine), EC 2.3.1.7
   CoA + gamma-linolenoylcarnitine <=> gamma-linolenoyl-CoA + L-carnitine  (mitochondria)
   Genes: crata or cpt2

94. solute carrier (eicosatrienoylcarnitine)
   eicosatrienoylcarnitine [mitochondria] + L-carnitine [cytosol] <=> eicosatrienoylcarnitine [cytosol] + L-carnitine [mitochondria]
   Genes: slc22a2 or slc25a20 or slc22a21

95. carnitine O-acetyltransferase (eicosatrienoylcarnitine), EC 2.3.1.7
   CoA + eicosatrienoylcarnitine <=> dihomo-gamma-linolenoyl-CoA + L-carnitine  (mitochondria)
   Genes: crata or cpt2

96. solute carrier (arachidonyl-carnitine)
   arachidonyl-carnitine [mitochondria] + L-carnitine [cytosol] <=> arachidonyl-carnitine [cytosol] + L-carnitine [mitochondria]
   Genes: slc22a2 or slc25a20 or slc22a21

97. palmitoyl-CoA:L-carnitine O-palmitoyltransferase, EC 2.3.1.7
   arachidonyl-carnitine + CoA <=> arachidonoyl-CoA + L-carnitine  (mitochondria)
   Genes: crata or cpt2

98. solute carrier (L-carnitine)
   L-carnitine [cytosol] + docosatetraenoylcarnitine [mitochondria] <=> L-carnitine [mitochondria] + docosatetraenoylcarnitine [cytosol]
   Genes: slc25a20 or slc22a21

99. carnitine O-acetyltransferase ((7Z,10Z,13Z,16Z)-docosatetraenoyl-CoA), EC 2.3.1.7
   (7Z,10Z,13Z,16Z)-docosatetraenoyl-CoA + L-carnitine <=> CoA + docosatetraenoylcarnitine  (mitochondria)
   Genes: crata or cpt2

100. solute carrier ((4Z,7Z,10Z,13Z,16Z)-docosapentaenoylcarnitine)
   (4Z,7Z,10Z,13Z,16Z)-docosapentaenoylcarnitine [cytosol] + L-carnitine [mitochondria] <=> (4Z,7Z,10Z,13Z,16Z)-docosapentaenoylcarnitine [mitochondria] + L-carnitine [cytosol]
   Genes: slc22a2 or slc25a20 or slc22a21

101. carnitine O-acetyltransferase ((4Z,7Z,10Z,13Z,16Z)-docosapentaenoyl-CoA), EC 2.3.1.7
   (4Z,7Z,10Z,13Z,16Z)-docosapentaenoyl-CoA + L-carnitine <=> (4Z,7Z,10Z,13Z,16Z)-docosapentaenoylcarnitine + CoA  (mitochondria)
   Genes: crata or cpt2

102. solute carrier (eicosadienoylcarnitine)
   eicosadienoylcarnitine [mitochondria] + L-carnitine [cytosol] <=> eicosadienoylcarnitine [cytosol] + L-carnitine [mitochondria]
   Genes: slc22a2 or slc25a20 or slc22a21

103. carnitine O-acetyltransferase ((11Z,14Z)-eicosadienoyl-CoA), EC 2.3.1.7
   (11Z,14Z)-eicosadienoyl-CoA + L-carnitine <=> CoA + eicosadienoylcarnitine  (mitochondria)
   Genes: crata or cpt2

104. solute carrier ((13Z,16Z)-docosadienoylcarnitine)
   (13Z,16Z)-docosadienoylcarnitine [cytosol] + L-carnitine [mitochondria] <=> (13Z,16Z)-docosadienoylcarnitine [mitochondria] + L-carnitine [cytosol]
   Genes: slc22a2 or slc25a20 or slc22a21

105. carnitine O-acetyltransferase ((13Z,16Z)-docosadienoyl-CoA), EC 2.3.1.7
   (13Z,16Z)-docosadienoyl-CoA + L-carnitine <=> (13Z,16Z)-docosadienoylcarnitine + CoA + H+  (mitochondria)
   Genes: crata or cpt2

106. solute carrier (10,13,16-docosatrienoylcarnitine)
   10,13,16-docosatrienoylcarnitine [cytosol] + L-carnitine [mitochondria] <=> 10,13,16-docosatrienoylcarnitine [mitochondria] + L-carnitine [cytosol]
   Genes: slc22a2 or slc25a20 or slc22a21

107. carnitine O-acetyltransferase (10,13,16-docosatrienoyl-CoA), EC 2.3.1.7
   10,13,16-docosatrienoyl-CoA + L-carnitine <=> 10,13,16-docosatrienoylcarnitine + CoA  (mitochondria)
   Genes: crata or cpt2

108. 4,8-dimethylnonanoylcarnitine to 4,8-dimethylnonanoylcarnitine conversion
   4,8-dimethylnonanoylcarnitine [cytosol] + L-carnitine [mitochondria] <=> 4,8-dimethylnonanoylcarnitine [mitochondria] + L-carnitine [cytosol]

109. 4(R),8-dimethyl-nonanoyl-CoA to 4,8-dimethylnonanoylcarnitine conversion
   4(R),8-dimethyl-nonanoyl-CoA + L-carnitine <=> 4,8-dimethylnonanoylcarnitine + CoA  (mitochondria)

110. 2,6-dimethylheptanoyl-carnitine to 2,6-dimethylheptanoyl-carnitine conversion
   2,6-dimethylheptanoyl-carnitine [cytosol] + L-carnitine [mitochondria] <=> 2,6-dimethylheptanoyl-carnitine [mitochondria] + L-carnitine [cytosol]

111. 2(S),6-dimethyl-heptanoyl-CoA to 2,6-dimethylheptanoyl-carnitine conversion
   2(S),6-dimethyl-heptanoyl-CoA + L-carnitine <=> 2,6-dimethylheptanoyl-carnitine + CoA  (mitochondria)

112. carnitine O-acetyltransferase (linoleic-carnitine), EC 2.3.1.7
   CoA + linoleic-carnitine => L-carnitine + linoleoyl-CoA  (mitochondria)
   Genes: crata or cpt2

Genes: slc25a20, crata, cpt2, crot, slc22a2, slc22a21

Subsystem: Carnitine shuttle (mitochondrial)